MapMan bin: RNA processing > RNA modification > thiolation > CTU1-URM1 pathway > sulfur carrier protein (URM1)
Species: Vaccinium macrocarpon
Database: MapMan bin assignment (PLAZA 5.0)
Identifier: 16.5.5.1.2
Parent bin: RNA processing > RNA modification > thiolation > CTU1-URM1 pathway

Genes assigned to this bin (2):
- vmacro13347
- vmacro20977
